Pyridoxine 5'-phosphate biosynthesis in Aliigemmobacter aestuarii

Class: Cofactor biosynthesis. Proteins placed by automatic annotation (unreviewed entries).

Sub-pathway: pyridoxine 5'-phosphate from D-erythrose 4-phosphate
Step 4 of 5: 4-hydroxythreonine-4-phosphate dehydrogenase (EC 1.1.1.262). Genes: pdxA (E7811_12510, A0A4S3MMC7)
  4-(phosphooxy)-L-threonine + NAD(+) = 3-amino-2-oxopropyl phosphate + CO2 + NADH [RHEA:32275]
Step 5 of 5: pyridoxine 5'-phosphate synthase (EC 2.6.99.2). Genes: pdxJ (E7811_06180, A0A4S3MRY1)
  3-amino-2-oxopropyl phosphate + 1-deoxy-D-xylulose 5-phosphate = pyridoxine 5'-phosphate + phosphate + 2 H2O + H(+) [RHEA:15265]
